Heme biosynthesis in Laribacter hongkongensis HLHK9

Genome GCF_000021025.1 (Betaproteobacteria); 13 of 14 orthologous groups present.

- GlnS, Glutamyl-tRNA synthetase (COG0008; EC 6.1.1.17): LHK_RS03055 (WP_012696127.1, 304 aa), LHK_RS06430 (WP_012696880.1, 567 aa), LHK_RS08430 (WP_041825947.1, 464 aa)
  tRNA(Glu) + L-glutamate + ATP = L-glutamyl-tRNA(Glu) + AMP + diphosphate
- HemA, Glutamyl-tRNA reductase (COG0373; EC 1.2.1.70): LHK_RS14260 (WP_012698548.1, 416 aa)
  (S)-4-amino-5-oxopentanoate + tRNA(Glu) + NADP(+) = L-glutamyl-tRNA(Glu) + NADPH + H(+)
- HemL, Glutamate-1-semialdehyde aminotransferase (COG0001; EC 5.4.3.8): LHK_RS00090 (WP_012695509.1, 425 aa)
  (S)-4-amino-5-oxopentanoate = 5-aminolevulinate
- HemB, Delta-aminolevulinic acid dehydratase (porphobilinogen synthase) (COG0113; EC 4.2.1.24): LHK_RS13240 (WP_034985807.1, 334 aa)
  2 5-aminolevulinate = porphobilinogen + 2 H2O + H(+)
- HemC, Porphobilinogen deaminase (COG0181; EC 2.5.1.61): LHK_RS14395 (WP_012698577.1, 308 aa)
  4 porphobilinogen + H2O = hydroxymethylbilane + 4 NH4(+)
- HemD, Uroporphyrinogen-III synthase (COG1587; EC 4.2.1.75): LHK_RS00340 (WP_012695562.1, 248 aa)
  hydroxymethylbilane = uroporphyrinogen III + H2O
- HemE, Uroporphyrinogen-III decarboxylase (COG0407; EC 4.1.1.37): LHK_RS12905 (WP_012698263.1, 355 aa)
  uroporphyrinogen III + 4 H(+) = coproporphyrinogen III + 4 CO2
- HemF, Coproporphyrinogen III oxidase, oxygen-dependent (COG0408; EC 1.3.3.3): LHK_RS03405 (WP_012696202.1, 304 aa)
  coproporphyrinogen III + O2 + 2 H(+) = protoporphyrinogen IX + 2 CO2 + 2 H2O
- HemN, Coproporphyrinogen III oxidase, SAM-dependent (COG0635; EC 1.3.98.3): LHK_RS01675 (WP_012695840.1, 470 aa), LHK_RS05565 (WP_012696673.1, 452 aa), LHK_RS08820 (WP_012697410.1, 406 aa)
  coproporphyrinogen III + 2 S-adenosyl-L-methionine = protoporphyrinogen IX + 2 5'-deoxyadenosine + 2 L-methionine + 2 CO2
- HemY, Protoporphyrinogen IX oxidase (COG1232; EC 1.3.3.4): LHK_RS10835 (WP_012697851.1, 440 aa)
  protoporphyrinogen IX + 3 O2 = protoporphyrin IX + 3 H2O2
- HemJ, Protoporphyrinogen oxidase HemJ (COG1981; EC 1.3.99.-): LHK_RS00085 (WP_012695508.1, 138 aa)
- HemH, Protoheme ferro-lyase (ferrochelatase) (COG0276; EC 4.99.1.1): LHK_RS16075 (WP_012697872.1, 582 aa)
- CysG2, Siroheme synthase (precorrin-2 oxidase/ferrochelatase domain) (COG1648; EC 1.3.1.76): LHK_RS13485 (WP_012698386.1, 327 aa)
  precorrin-2 + NAD(+) = sirohydrochlorin + NADH + 2 H(+)
Not found in this genome: FldA (COG0716)
